MapMan bin: Lipid metabolism > fatty acid biosynthesis > acetyl-CoA carboxylation > polymeric acetyl-CoA carboxylase complex > BC-BCCP-BADC subcomplex > biotin carboxyl carrier subunit (BCCP)
Species: Beta vulgaris
Database: MapMan bin assignment (PLAZA 5.0)
Identifier: 5.1.3.2.3.2
Parent bin: Lipid metabolism > fatty acid biosynthesis > acetyl-CoA carboxylation > polymeric acetyl-CoA carboxylase complex > BC-BCCP-BADC subcomplex

Genes assigned to this bin (2):
- EL10Ac1g01247
- EL10As5g23477
